# Vesicle trafficking > post-Golgi trafficking > vesicle tethering > RAB-GTPase activities > E-class RAB GTPase

Organism: Arabidopsis thaliana
Source: MapMan bin assignment (PLAZA 5.0)

Genes assigned to this bin (5):
AT5G59840, RAB8, RAB8C, RABE1c, RABE1e

Identifier: 22.3.4.1.5
Parent bin: Vesicle trafficking > post-Golgi trafficking > vesicle tethering > RAB-GTPase activities
